Pathway: Novobiocin biosynthesis - Halarchaeum sp. CBA1220
KEGG pathway halr00401
Organism: Halarchaeum sp. CBA1220 (Prokaryotes > Archaea > Methanobacteriota > Halarchaeum)
Derived from the reference map by orthology, which does not show that the pathway is active here.
Class: Metabolism > Biosynthesis of other secondary metabolites

Reactions:
* L-Tyrosine <=> 3-(4-Hydroxyphenyl)pyruvate. L-Tyrosine + 2-Oxoglutarate <=> 3-(4-Hydroxyphenyl)pyruvate + L-Glutamate (R00734, EC 2.6.1.1, 2.6.1.9). Catalysed by aspartate aminotransferase: EFA46_007015, EFA46_007950; histidinol-phosphate aminotransferase: EFA46_008325.
* Prephenate => 3-(4-Hydroxyphenyl)pyruvate. Prephenate + NAD+ <=> 3-(4-Hydroxyphenyl)pyruvate + CO2 + NADH + H+ (R01728, EC 1.3.1.12). Catalysed by prephenate dehydrogenase: EFA46_010310.
